# H2-T9
Organism: Danio rerio

Receptors in cell-cell communication lists:
1. cd8a: listed by CellChatDB; MHC-I signalling; cell-cell contact; KEGG: mmu04514
2. cd8b: listed by CellChatDB; MHC-I signalling; cell-cell contact; KEGG: mmu04514